Glycine, serine, alanine, and threonine metabolism in Salinivirga cyanobacteriivorans L21 Spi D4
Subsystem of EMBL GEMs Salinivirga cyanobacteriivorans L21 Spi D4, a genome-scale metabolic model of Salinivirga cyanobacteriivorans L21 Spi D4. It holds 4 reactions and 4 genes.
The model file names no subsystems; reactions are grouped by the subsystem or pathway that their identifiers have in BiGG, VMH, KEGG or MetaCyc, so a group may be only a fragment of its pathway.

- L-2-Amino-3-oxobutanoate + CoA => Acetyl-CoA + Glycine in the cytosol. Glycine C acetyltransferase  irreversible (EC 2.3.1.37), encoded by WP_057952757.1.
- L-Homoserine + NAD+ <=> L-Aspartate 4-semialdehyde + H+ + NADH in the cytosol. HSDx (EC 1.1.1.3), encoded by WP_081421471.1.
- L-Allo-threonine => Acetaldehyde + Glycine in the cytosol. L-allo-Threonine Aldolase (EC 4.1.2.5), encoded by WP_057952715.1 or WP_057954424.1.
- L-Threonine => Acetaldehyde + Glycine in the cytosol. Threonine aldolase (EC 4.1.2.5), encoded by WP_057952715.1 or WP_057954424.1.

Genes: WP_057952757.1, WP_081421471.1, WP_057952715.1, WP_057954424.1